A KEGG organism pathway
Organism: Clostridium sporogenes (Prokaryotes > Bacteria > Clostridia > Clostridium)
Projected from a reference pathway through KEGG orthologs, so not all of it need apply to this organism.

Reactions:
* Acetyl-CoA <=> Acetoacetyl-CoA. 2 Acetyl-CoA <=> CoA + Acetoacetyl-CoA (R00238, EC 2.3.1.9). Catalysed by acetyl-CoA C-acetyltransferase: thlA (CLSPO_c33030).
* L-Glutamate => 4-Aminobutanoate. L-Glutamate <=> 4-Aminobutanoate + CO2 (R00261, EC 4.1.1.15). Catalysed by glutamate decarboxylase: gadB1 (CLSPO_c19090), gadB2 (CLSPO_c32160).
* Pyruvate => Acetyl-CoA. Acetyl-CoA + Formate <=> CoA + Pyruvate (R00212, EC 2.3.1.54). Catalysed by formate C-acetyltransferase: pfl (CLSPO_c33180).
* Pyruvate => (S)-2-Acetolactate. (S)-2-Acetolactate + CO2 <=> 2 Pyruvate (R00226, EC 2.2.1.6). Catalysed by acetolactate synthase I/II/III large subunit: ilvB (CLSPO_c27980).
* (R)-Acetoin <=> (R,R)-Butane-2,3-diol. (R,R)-Butane-2,3-diol + NAD+ <=> (R)-Acetoin + NADH + H+ (R02946, EC 1.1.1.4). Catalysed by (R,R)-butanediol dehydrogenase / meso-butanediol dehydrogenase / diacetyl reductase: bdhA2 (CLSPO_c22610).
* Diacetyl => (R)-Acetoin. (R)-Acetoin + NAD+ <=> Diacetyl + NADH + H+ (R02855, EC 1.1.1.303). Catalysed by (R,R)-butanediol dehydrogenase / meso-butanediol dehydrogenase / diacetyl reductase: bdhA2.
* Pyruvate => Acetyl-CoA. 2 Reduced ferredoxin + Acetyl-CoA + CO2 + 2 H+ <=> 2 Oxidized ferredoxin + Pyruvate + CoA (R01196, EC 1.2.7.1, 1.2.7.11). Catalysed by 2-oxoglutarate/2-oxoacid ferredoxin oxidoreductase subunit alpha: vorB (CLSPO_c35850); 2-oxoglutarate/2-oxoacid ferredoxin oxidoreductase subunit beta: vorA2 (CLSPO_c35840); pyruvate-ferredoxin/flavodoxin oxidoreductase: nifJ1 (CLSPO_c11910), nifJ2 (CLSPO_c28330).
* Butanal => Butanoyl-CoA. Butanal + CoA + NAD+ <=> Butanoyl-CoA + NADH + H+ (R01172, EC 1.2.1.10). Catalysed by acetaldehyde dehydrogenase (acetylating): adhE2 (CLSPO_c21210); acetaldehyde dehydrogenase / alcohol dehydrogenase: adhE1 (CLSPO_c03750).
* Butanoyl-CoA <=> Butanoylphosphate. Butanoyl-CoA + Orthophosphate <=> CoA + Butanoylphosphate (R01174, EC 2.3.1.19). Catalysed by phosphate butyryltransferase: ptb1 (CLSPO_c32140), ptb2 (CLSPO_c35890).
* Butanoyl-CoA => Crotonoyl-CoA. Butanoyl-CoA + FAD <=> FADH2 + Crotonoyl-CoA (R01175, EC 1.3.8.1). Catalysed by butyryl-CoA dehydrogenase: bcd3 (CLSPO_c33020).
* Butanoic acid <=> Butanoylphosphate. ATP + Butanoic acid <=> ADP + Butanoylphosphate (R01688, EC 2.7.2.7). Catalysed by butyrate kinase: buk (CLSPO_c35880), buk1 (CLSPO_c35900).
* Crotonoyl-CoA <=> (S)-3-Hydroxybutanoyl-CoA. (S)-3-Hydroxybutanoyl-CoA <=> Crotonoyl-CoA + H2O (R03026, EC 4.2.1.150). Catalysed by short-chain-enoyl-CoA hydratase: crt (CLSPO_c33050).
* (S)-3-Hydroxybutanoyl-CoA <=> Acetoacetyl-CoA. (S)-3-Hydroxybutanoyl-CoA + NADP+ <=> Acetoacetyl-CoA + NADPH + H+ (R01976, EC 1.1.1.157). Catalysed by 3-hydroxybutyryl-CoA dehydrogenase: hbd (CLSPO_c33040).
* Butanal <=> 1-Butanol. Butanal + NADH + H+ <=> 1-Butanol + NAD+ (R03544, EC 1.1.1.-). Catalysed by butanol dehydrogenase: bdhA1 (CLSPO_c14500).
* Butanal <=> 1-Butanol. Butanal + NADPH + H+ <=> 1-Butanol + NADP+ (R03545, EC 1.1.1.-). Catalysed by butanol dehydrogenase: bdhA1.
* meso-2,3-Butanediol <=> (S)-Acetoin. meso-2,3-Butanediol + NAD+ <=> (S)-Acetoin + NADH + H+ (R10504, EC 1.1.1.-). Catalysed by (R,R)-butanediol dehydrogenase / meso-butanediol dehydrogenase / diacetyl reductase: bdhA2.

Name of this pathway: Butanoate metabolism - Clostridium sporogenes
KEGG pathway cld00650
Class: Metabolism > Carbohydrate metabolism
